Central Metabolism in Lysobacter antibioticus ATCC 29479
Subsystem of EMBL GEMs Lysobacter antibioticus ATCC 29479, a genome-scale metabolic model of Lysobacter antibioticus ATCC 29479. It holds 4 reactions and 4 genes.
The model file names no subsystems; reactions are grouped by the subsystem or pathway that their identifiers have in BiGG, VMH, KEGG or MetaCyc, so a group may be only a fragment of its pathway.

1. Glycerol-3-phosphate dehydrogenase (FAD), EC 1.1.99.5
   FAD + Glycerol 3-phosphate -> Dihydroxyacetone phosphate + FADH2  (cytosol)
   Genes: WP_057973217.1

2. Inositol 2-dehydrogenase, EC 1.1.1.18
   Myo-Inositol + NAD+ -> H+ + NADH + 2-Inosose  (cytosol)
   Genes: WP_057971549.1

3. 3-oxoacid CoA-transferase (Succinyl-CoA: acetoacetate), EC 2.8.3.5
   Acetoacetate + Succinyl-CoA -> Acetoacetyl-CoA + Succinate  (cytosol)
   Genes: WP_057916878.1 or (WP_057916878.1 and WP_057971395.1)

4. Fumarate reductase / succinate dehydrogenase (irreversible) (periplasmic, membrane potential dissipating)
   Menaquinone 8 [cytosol] + Succinate [cytosol] + 2 H+ [periplasm] -> Fumarate [cytosol] + 2 H+ [cytosol] + Menaquinol 8 [cytosol]

Genes: WP_057973217.1, WP_057971549.1, WP_057916878.1, WP_057971395.1